Lysine metabolism in Aeromonas hydrophila RB AH
Subsystem of AGORA2 Aeromonas hydrophila RB AH, a genome-scale metabolic model of Aeromonas hydrophila RB AH, version 2.01. It holds 9 reactions and 6 genes.

1. dihydrodipicolinate synthase, EC 4.3.3.7
   L-Aspartate 4-semialdehyde + Pyruvate => 2,3-Dihydrodipicolinate + 2 H2O + H+  (cytosol)

2. Dihydrodipicolinate reductase (NADPH), reversible, EC 1.3.1.26
   2,3-Dihydrodipicolinate + H+ + NADPH <=> NADP+ + 2,3,4,5-Tetrahydrodipicolinate  (cytosol)

3. tetrahydrodipicolinate succinylase, EC 2.3.1.117
   H2O + Succinyl-CoA + 2,3,4,5-Tetrahydrodipicolinate => CoA + N-Succinyl-2-L-amino-6-oxoheptanedioate  (cytosol)
   Genes: Aeromonas_hydrophila_RB_AH__.RAST.CDS.2845

4. succinyldiaminopimelate transaminase, EC 2.6.1.17
   2-Oxoglutarate + N-Succinyl-LL-2,6-diaminoheptanedioate <=> L-glutamate + N-Succinyl-2-L-amino-6-oxoheptanedioate  (cytosol)
   Genes: Aeromonas_hydrophila_RB_AH__.RAST.CDS.373

5. L-2-Amino-6-oxopimelate conversion to 2,3,4,5-Tetrahydrodipicolinate (spontaneous)
   L-2-Amino-6-oxopimelate => H2O + H+ + 2,3,4,5-Tetrahydrodipicolinate  (cytosol)

6. succinyl-diaminopimelate desuccinylase, EC 3.5.1.18
   H2O + N-Succinyl-LL-2,6-diaminoheptanedioate => LL-2,6-Diaminoheptanedioate + Succinate  (cytosol)
   Genes: Aeromonas_hydrophila_RB_AH__.RAST.CDS.2531

7. diaminopimelate epimerase, EC 5.1.1.7
   LL-2,6-Diaminoheptanedioate <=> meso-2,6-Diaminoheptanedioate  (cytosol)
   Genes: Aeromonas_hydrophila_RB_AH__.RAST.CDS.3605

8. diaminopimelate decarboxylase, EC 4.1.1.20
   meso-2,6-Diaminoheptanedioate + H+ => CO2 + L-lysine  (cytosol)
   Genes: Aeromonas_hydrophila_RB_AH__.RAST.CDS.3606

9. lysine decarboxylase, EC 4.1.1.18
   H+ + L-lysine => 1,5-Diaminopentane + CO2  (cytosol)
   Genes: Aeromonas_hydrophila_RB_AH__.RAST.CDS.2822

Genes: Aeromonas_hydrophila_RB_AH__.RAST.CDS.3606, Aeromonas_hydrophila_RB_AH__.RAST.CDS.3605, Aeromonas_hydrophila_RB_AH__.RAST.CDS.2822, Aeromonas_hydrophila_RB_AH__.RAST.CDS.2531, Aeromonas_hydrophila_RB_AH__.RAST.CDS.373, Aeromonas_hydrophila_RB_AH__.RAST.CDS.2845